Pentose phosphate pathway in Rubrobacter xylanophilus

Class: Carbohydrate degradation. Proteins placed by automatic annotation (unreviewed entries).

Sub-pathway: D-ribose 5-phosphate from D-ribulose 5-phosphate (non-oxidative stage)
Step 1 of 1: ribose-5-phosphate isomerase (EC 5.3.1.6). Genes: rpiA (RxyAA322_00060, A0A510HDZ7)
  aldehydo-D-ribose 5-phosphate = D-ribulose 5-phosphate [RHEA:14657]

Sub-pathway: D-glyceraldehyde 3-phosphate and beta-D-fructose 6-phosphate from D-ribose 5-phosphate and D-xylulose 5-phosphate (non-oxidative stage)
Step 2 of 3: transaldolase (EC 2.2.1.2). Genes: tal (RxyAA322_23160, A0A510HKG5)
  D-sedoheptulose 7-phosphate + D-glyceraldehyde 3-phosphate = D-erythrose 4-phosphate + beta-D-fructose 6-phosphate [RHEA:17053]

Sub-pathway: D-ribulose 5-phosphate from D-glucose 6-phosphate (oxidative stage)
Step 1 of 3: glucose-6-phosphate dehydrogenase (NADP(+)) (EC 1.1.1.49); glucose-6-phosphate dehydrogenase [NAD(P)(+)] (EC 1.1.1.363). Genes: zwf (RxyAA322_23130, A0A510HKB7)
  D-glucose 6-phosphate + NADP(+) = 6-phospho-D-glucono-1,5-lactone + NADPH + H(+) [RHEA:15841]
Step 2 of 3: 6-phosphogluconolactonase (EC 3.1.1.31). Genes: pgl (RxyAA322_23110, A0A510HP49)
  6-phospho-D-glucono-1,5-lactone + H2O = 6-phospho-D-gluconate + H(+) [RHEA:12556]
